Pathway: Ubiquinone and other terpenoid-quinone biosynthesis - Etheostoma cragini (Arkansas darter)
KEGG pathway ecra00130
Organism: Etheostoma cragini (Arkansas darter) (Eukaryotes > Animals > Fishes > other Teleostei)
Projected from a reference pathway through KEGG orthologs, so not all of it need apply to this organism.
Class: Metabolism > Metabolism of cofactors and vitamins

Ubiquinone biosynthesis, eukaryotes, 4-hydroxybenzoate + polyprenyl-PP => ubiquinone (module M00128, complete in this genome):
(1) 4-Hydroxybenzoate + all-trans-Polyprenyl diphosphate => 4-Hydroxy-3-polyprenylbenzoate. all-trans-Polyprenyl diphosphate + 4-Hydroxybenzoate <=> 4-Hydroxy-3-polyprenylbenzoate + Diphosphate (R05000, EC 2.5.1.39). Catalysed by 4-hydroxybenzoate polyprenyltransferase: coq2 (117945260).
(2) 4-Hydroxy-3-polyprenylbenzoate => 3,4-Dihydroxy-5-polyprenylbenzoate. 4-Hydroxy-3-polyprenylbenzoate + 2 Reduced [2Fe-2S] ferredoxin + Oxygen + 2 H+ <=> 3,4-Dihydroxy-5-polyprenylbenzoate + 2 Oxidized [2Fe-2S] ferredoxin + H2O (R08770, EC 1.14.15.45). Catalysed by 4-hydroxy-3-polyprenylbenzoate 5-hydroxylase / 2-methoxy-6-polyprenylphenol 4-hydroxylase: coq6 (117935790).
(3) 3,4-Dihydroxy-5-polyprenylbenzoate => 3-Methoxy-4-hydroxy-5-polyprenylbenzoate. 3,4-Dihydroxy-5-polyprenylbenzoate + S-Adenosyl-L-methionine <=> 3-Methoxy-4-hydroxy-5-polyprenylbenzoate + S-Adenosyl-L-homocysteine (R08771, EC 2.1.1.114). Catalysed by polyprenyldihydroxybenzoate methyltransferase / 3-demethylubiquinol 3-O-methyltransferase: coq3 (117946157).
(4) 3-Methoxy-4-hydroxy-5-polyprenylbenzoate => 2-Polyprenyl-6-methoxyphenol. 3-Methoxy-4-hydroxy-5-polyprenylbenzoate <=> 2-Polyprenyl-6-methoxyphenol + CO2 (R08772, EC 4.1.1.130). Catalysed by 4-hydroxy-3-methoxy-5-polyprenylbenzoate decarboxylase: coq4 (117958920).
(5) 2-Polyprenyl-6-methoxyphenol => 2-Methoxy-6-all-trans-polyprenyl-1,4-benzoquinol. 2-Polyprenyl-6-methoxyphenol + 2 Reduced [2Fe-2S] ferredoxin + Oxygen + 2 H+ <=> 2-Methoxy-6-all-trans-polyprenyl-1,4-benzoquinol + 2 Oxidized [2Fe-2S] ferredoxin + H2O (R13426, EC 1.14.15.46). Catalysed by 4-hydroxy-3-polyprenylbenzoate 5-hydroxylase / 2-methoxy-6-polyprenylphenol 4-hydroxylase: coq6.
(6) 2-Methoxy-6-all-trans-polyprenyl-1,4-benzoquinol => 5-Methoxy-2-methyl-3-(all-trans-polyprenyl)benzene-1,4-diol. S-Adenosyl-L-methionine + 2-Methoxy-6-all-trans-polyprenyl-1,4-benzoquinol <=> S-Adenosyl-L-homocysteine + 5-Methoxy-2-methyl-3-(all-trans-polyprenyl)benzene-1,4-diol (R09737, EC 2.1.1.201). Catalysed by 2-methoxy-6-polyprenyl-1,4-benzoquinol methylase: coq5 (117944478).
(7) 5-Methoxy-2-methyl-3-(all-trans-polyprenyl)benzene-1,4-diol <=> 2-Polyprenyl-3-methyl-6-methoxy-1,4-benzoquinone. Reaction R13456. No gene is listed for this step.
(8) 2-Polyprenyl-3-methyl-6-methoxy-1,4-benzoquinone => 2-Polyprenyl-3-methyl-5-hydroxy-6-methoxy-1,4-benzoquinone. 2-Polyprenyl-3-methyl-6-methoxy-1,4-benzoquinone + NADH + Oxygen <=> 2-Polyprenyl-3-methyl-5-hydroxy-6-methoxy-1,4-benzoquinone + NAD+ + H2O (R13408, EC 1.14.13.253). Catalysed by 3-demethoxyubiquinone 3-hydroxylase (NADH): coq7 (117961458).
(9) 2-Polyprenyl-3-methyl-5-hydroxy-6-methoxy-1,4-benzoquinone <=> Ubiquinone. 2-Polyprenyl-3-methyl-5-hydroxy-6-methoxy-1,4-benzoquinone + S-Adenosyl-L-methionine <=> Ubiquinone + S-Adenosyl-L-homocysteine (R08781, EC 2.1.1.64). Catalysed by polyprenyldihydroxybenzoate methyltransferase / 3-demethylubiquinol 3-O-methyltransferase: coq3.

Further reactions:
* 5-Methoxy-2-methyl-3-(all-trans-polyprenyl)benzene-1,4-diol => 3-Demethylubiquinol. 5-Methoxy-2-methyl-3-(all-trans-polyprenyl)benzene-1,4-diol + Reduced acceptor + Oxygen <=> 3-Demethylubiquinol + Acceptor + H2O (R12067, EC 1.14.99.60). Catalysed by 3-demethoxyubiquinol 3-hydroxylase: coq7.
* Phylloquinol => Vitamin K1 epoxide. Gla protein + Vitamin K1 epoxide + H2O <=> Gla protein precursor + Phylloquinol + CO2 + Oxygen (R05144, EC 4.1.1.90). Catalysed by vitamin K-dependent gamma-carboxylase: ggcx (117959301).
* Vitamin K1 epoxide => Phylloquinone. Phylloquinone + Oxidized dithiothreitol + H2O <=> Vitamin K1 epoxide + Dithiothreitol (R03511, EC 1.17.4.4). Catalysed by vitamin-K-epoxide reductase (warfarin-sensitive): vkorc1 (117937341), vkorc1l1 (117956082).
* Phylloquinone => Phylloquinol. Phylloquinone + NADH + H+ <=> Phylloquinol + NAD+ (R03816, EC 1.6.5.2). Catalysed by NAD(P)H dehydrogenase (quinone): nqo1 (117941704), 117950570, 117952701, 117952876.
* Links 2-Polyprenyl-3-methyl-6-methoxy-1,4-benzoquinone and 2-Polyprenyl-3-methyl-5-hydroxy-6-methoxy-1,4-benzoquinone. 2-Polyprenyl-3-methyl-6-methoxy-1,4-benzoquinone + Reduced acceptor + Oxygen <=> 2-Polyprenyl-3-methyl-5-hydroxy-6-methoxy-1,4-benzoquinone + Acceptor + H2O (R08775, EC 1.14.13.-). Catalysed by 3-demethoxyubiquinol 3-hydroxylase: coq7.
* Menaquinol => 2,3-Epoxymenaquinone. 2,3-Epoxymenaquinone + Gla protein + H2O <=> Menaquinol + Gla protein precursor + CO2 + Oxygen (R09991, EC 4.1.1.90). Catalysed by vitamin K-dependent gamma-carboxylase: ggcx.
* 2,3-Epoxymenaquinone => Menaquinone. 2,3-Epoxymenaquinone + Dithiothreitol <=> Menaquinone + Oxidized dithiothreitol + H2O (R09992, EC 1.17.4.4). Catalysed by vitamin-K-epoxide reductase (warfarin-sensitive): vkorc1, vkorc1l1.
* Menaquinone => Menaquinol. Menaquinone + H+ + NADH <=> Menaquinol + NAD+ (R02964, EC 1.6.5.2). Catalysed by NAD(P)H dehydrogenase (quinone): nqo1, 117950570, 117952701, 117952876.
* L-Tyrosine => 3-(4-Hydroxyphenyl)pyruvate. L-Tyrosine + 2-Oxoglutarate <=> 3-(4-Hydroxyphenyl)pyruvate + L-Glutamate (R00734, EC 2.6.1.5). Catalysed by tyrosine aminotransferase: tat (117948812).
* 3-(4-Hydroxyphenyl)pyruvate => Homogentisate. 3-(4-Hydroxyphenyl)pyruvate + Oxygen <=> Homogentisate + CO2 (R02521, EC 1.13.11.27). Catalysed by 4-hydroxyphenylpyruvate dioxygenase: hpda (117955506).
* 2-Hexaprenyl-3-methyl-5-hydroxy-6-methoxy-1,4-benzoquinone => Ubiquinone. 2-Hexaprenyl-3-methyl-5-hydroxy-6-methoxy-1,4-benzoquinone + S-Adenosyl-L-methionine <=> Ubiquinone-6 + S-Adenosyl-L-homocysteine (R02175, EC 2.1.1.64). Catalysed by polyprenyldihydroxybenzoate methyltransferase / 3-demethylubiquinol 3-O-methyltransferase: coq3.
* S-Adenosyl-L-methionine + 3-Demethylubiquinone-9 <=> S-Adenosyl-L-homocysteine + Ubiquinone-9 (R07235, EC 2.1.1.64). Catalysed by polyprenyldihydroxybenzoate methyltransferase / 3-demethylubiquinol 3-O-methyltransferase: coq3.
* 2-Polyprenyl-6-methoxyphenol + Oxygen <=> 2-Polyprenyl-6-methoxy-1,4-benzoquinone + H2O (R08773, EC 1.14.13.-). Catalysed by 4-hydroxy-3-polyprenylbenzoate 5-hydroxylase / 2-methoxy-6-polyprenylphenol 4-hydroxylase: coq6.
* 2-Polyprenyl-6-methoxy-1,4-benzoquinone + S-Adenosyl-L-methionine <=> 2-Polyprenyl-3-methyl-6-methoxy-1,4-benzoquinone + S-Adenosyl-L-homocysteine (R08774). Catalysed by 2-methoxy-6-polyprenyl-1,4-benzoquinol methylase: coq5.

Modules complete in this genome:
* Ubiquinone biosynthesis, eukaryotes, 4-hydroxybenzoate + polyprenyl-PP => ubiquinone (M00128)
